A KEGG organism pathway
Organism: Thermosulfidibacter takaii (Prokaryotes > Bacteria > Thermosulfidibacterota > Thermosulfidibacter)
Projected from a reference pathway through KEGG orthologs, so not all of it need apply to this organism.

Genes:
TST_1086: outer membrane factor, OMF family [K12340]
TST_0245: outer membrane channel protein TolC [K12340]
TST_1382: outer membrane channel protein [K12340]
gspD (TST_1632): general secretion pathway protein D [K02453]
gspC (TST_1633): general secretion pathway protein C [K02452]
gspF (TST_1630): general secretion pathway protein F [K02455]
gspG (TST_1393): general secretion pathway protein G [K02456]
TST_1395: general secretion pathway protein J [K02458, K02459]
gspE (TST_1631): general secretion pathway protein E [K02454; EC 7.4.2.8]
secD (TST_0404): preprotein translocase subunit SecD [K03072]
secF (TST_0405): preprotein translocase subunit SecF [K03074]
secE (TST_1448): preprotein translocase subunit SecE [K03073]
secG (TST_0894): preprotein translocase subunit SecG [K03075]
secY (TST_1415): preprotein translocase subunit SecY [K03076]
yajC (TST_0403): preprotein translocase subunit YajC [K03210]
yidC (TST_0156): preprotein translocase subunit YidC [K03217]
secA (TST_0066): preprotein translocase subunit SecA [K03070; EC 7.4.2.8]
ftsY (TST_1041): fused signal recognition particle receptor [K03110]
ffh (TST_0396): signal recognition particle subunit SRP54 [K03106; EC 3.6.5.4]
TST_0073: sec-independent protein translocase protein TatA [K03116]
TST_1150: sec-independent protein translocase protein TatA [K03116]
tatC (TST_1149): sec-independent protein translocase protein TatC [K03118]

This pathway is Bacterial secretion system - Thermosulfidibacter takaii.
KEGG pathway ttk03070
Class: Environmental Information Processing > Membrane transport
